Nitrogen metabolism in Oscillatoriales cyanobacterium JSC 12
Subsystem of EMBL GEMs Oscillatoriales cyanobacterium JSC 12, a genome-scale metabolic model of Oscillatoriales cyanobacterium JSC 12. It holds 10 reactions and 13 genes.
The model file names no subsystems; reactions are grouped by the subsystem or pathway that their identifiers have in BiGG, VMH, KEGG or MetaCyc, so a group may be only a fragment of its pathway.

- Allantoin + H2O → Allantoate + H+ in the cytosol. Allantoinase (EC 3.5.2.5), encoded by WP_009768686.1.
- 2-Oxoglutarate + L-Glutamine + 2 H+ + 2 Reduced ferredoxin → 2 L-Glutamate + 2 Oxidized ferredoxin in the cytosol. L-glutamate ferredoxin oxidoreductase (EC 1.4.7.1), encoded by WP_009768838.1.
- CO2 + 5,10-Methylenetetrahydrofolate + NADH + Ammonium → Glycine + NAD+ + 5,6,7,8-Tetrahydrofolate in the cytosol. GLYCL 2 (EC 2.1.2.10), encoded by WP_009556007.1.
- 2 H+ + Nitrate + 2 Reduced ferredoxin → H2O + Nitrite + 2 Oxidized ferredoxin in the cytosol. Ferredoxin-nitrate reductase (EC 1.7.7.2), encoded by WP_009554631.1.
- 8 H+ + Nitrite + 6 Reduced ferredoxin → 2 H2O + Ammonium + 6 Oxidized ferredoxin in the cytosol. Ferredoxin-Nitrite Reductase (EC 1.7.7.1), encoded by WP_009554639.1.
- 16 ATP + 16 H2O + 4 Ferredoxin (reduced form 4:2) + Nitrogen → 16 ADP + 6 H+ + H2 + 2 Ammonium + 16 Phosphate + 4 Ferredoxin (oxidized form 4:2) in the cytosol. Nitrogenase, encoded by WP_009769390.1 and WP_009769394.1 and WP_009769395.1 and WP_009769396.1 and WP_009769398.1 and WP_009769400.1 and WP_009769411.1.
- Ubiquinol-8 [cytosol] + Nitrate [periplasm] → Ubiquinone-8 [cytosol] + H2O [periplasm] + Nitrite [periplasm]. Nitrate reductase (Ubiquinol-8), no gene assigned.
- 3 Ubiquinol-8 [cytosol] + 2 H+ [periplasm] + Nitrite [periplasm] → 3 Ubiquinone-8 [cytosol] + 2 H2O [periplasm] + Ammonium [periplasm]. Nitrite Reductase (Ubiquinole-8, periplasm), no gene assigned.
- 3 Menaquinol 8 [cytosol] + 2 H+ [periplasm] + Nitrite [periplasm] → 3 Menaquinone 8 [cytosol] + 2 H2O [periplasm] + Ammonium [periplasm]. Nitrite Reductase (Menaquinole-8, periplasm), no gene assigned.
- 2 H+ + H2O + (-)-Ureidoglycolate → CO2 + Glyoxylate + 2 Ammonium in the cytosol. Ureidoglycolate hydrolase (EC 3.5.3.19), encoded by WP_009556958.1.